Pathway: Cyanoamino acid metabolism - Tritonibacter mobilis
KEGG pathway rmb00460
Organism: Tritonibacter mobilis (Prokaryotes > Bacteria > Alphaproteobacteria > Tritonibacter)
Genes are placed on KEGG's reference pathway by orthology. The organism may not use every step.
Class: Metabolism > Metabolism of other amino acids

[Reactions]
L-Asparagine => L-Aspartate. L-Asparagine + H2O <=> L-Aspartate + Ammonia (R00485, EC 3.5.1.1). Catalysed by L-asparaginase: K529_019685.
3-Cyano-L-alanine => gamma-Glutamyl-beta-cyanoalanine. 3-Cyano-L-alanine + L-Glutamate <=> gamma-Glutamyl-beta-cyanoalanine + H2O (R03970, EC 2.3.2.2). Catalysed by gamma-glutamyltranspeptidase / glutathione hydrolase: K529_000375, K529_002180, K529_019610, K529_021550.
3-Aminopropiononitrile => gamma-Glutamyl-beta-aminopropiononitrile. 3-Aminopropiononitrile + L-Glutamate <=> gamma-Glutamyl-beta-aminopropiononitrile + H2O (R03971, EC 2.3.2.2). Catalysed by gamma-glutamyltranspeptidase / glutathione hydrolase: K529_000375, K529_002180, K529_019610, K529_021550.
Dhurrin => (S)-4-Hydroxymandelonitrile. Dhurrin + H2O <=> (S)-4-Hydroxymandelonitrile + beta-D-Glucose (R10035, EC 3.2.1.21). Catalysed by beta-glucosidase: K529_020025.
Glycine <=> L-Serine. 5,10-Methylenetetrahydrofolate + Glycine + H2O <=> Tetrahydrofolate + L-Serine (R00945, EC 2.1.2.1). Catalysed by glycine hydroxymethyltransferase: glyA (K529_005650).
Prunasin => Mandelonitrile. Prunasin + H2O <=> Mandelonitrile + D-Glucose (R02558, EC 3.2.1.21). Catalysed by beta-glucosidase: K529_020025.
Amygdalin => Prunasin. Prunasin + D-Glucose <=> Amygdalin + H2O (R02985, EC 3.2.1.21). Catalysed by beta-glucosidase: K529_020025.
Lotaustralin => (2R)-2-Hydroxy-2-methylbutanenitrile. Lotaustralin + H2O <=> (2R)-2-Hydroxy-2-methylbutanenitrile + beta-D-Glucose (R10039, EC 3.2.1.21). Catalysed by beta-glucosidase: K529_020025.
Linamarin => Acetone cyanohydrin. Linamarin + H2O <=> Acetone cyanohydrin + beta-D-Glucose (R10040, EC 3.2.1.21). Catalysed by beta-glucosidase: K529_020025.
